L-lysine degradation via saccharopine pathway in Taenia asiatica

Class: Amino-acid degradation. Proteins placed by automatic annotation (unreviewed entries).

Other members. Genes: TASK_LOCUS8228 (A0A0R3WC22)
